Polyamine metabolism > putrescine biosynthesis > plastidial/nuclear pathway
Hordeum vulgare, MapMan bin assignment (PLAZA 5.0)

Identifier: 8.1.1
Parent bin: Polyamine metabolism > putrescine biosynthesis
Child terms with annotated genes: Polyamine metabolism > putrescine biosynthesis > plastidial/nuclear pathway > arginine decarboxylase (2); Polyamine metabolism > putrescine biosynthesis > plastidial/nuclear pathway > agmatine iminohydrolase (2); Polyamine metabolism > putrescine biosynthesis > plastidial/nuclear pathway > N-carbamoylputrescine amidohydrolase (1)

Polyamine metabolism > putrescine biosynthesis > plastidial/nuclear pathway > arginine decarboxylase (2):
Horvu_MOREX_1H01G016300, Horvu_MOREX_7H01G064800

Polyamine metabolism > putrescine biosynthesis > plastidial/nuclear pathway > agmatine iminohydrolase (2):
Horvu_MOREX_2H01G487000, Horvu_MOREX_5H01G325700

Polyamine metabolism > putrescine biosynthesis > plastidial/nuclear pathway > N-carbamoylputrescine amidohydrolase (1):
Horvu_MOREX_5H01G029300
